Isopentenyl diphosphate biosynthesis via DXP pathway in Metabacillus idriensis

Class: Isoprenoid biosynthesis. Proteins placed by automatic annotation (unreviewed entries).

Sub-pathway: isopentenyl diphosphate from 1-deoxy-D-xylulose 5-phosphate
Step 1 of 6: 1-deoxy-D-xylulose-5-phosphate reductoisomerase (EC 1.1.1.267). Genes: dxr (GJU41_06930, A0A6I2M8R8)
  2-C-methyl-D-erythritol 4-phosphate + NADP(+) = 1-deoxy-D-xylulose 5-phosphate + NADPH + H(+) [RHEA:13717]
Step 2 of 6: 2-C-methyl-D-erythritol 4-phosphate cytidylyltransferase (EC 2.7.7.60). Genes: ispD (GJU41_23105, A0A6I2MEW2)
  2-C-methyl-D-erythritol 4-phosphate + CTP + H(+) = 4-CDP-2-C-methyl-D-erythritol + diphosphate [RHEA:13429]
Step 3 of 6: 4-(cytidine 5'-diphospho)-2-C-methyl-D-erythritol kinase (EC 2.7.1.148). Genes: ispE (GJU41_23815, A0A6I2MF44)
  4-CDP-2-C-methyl-D-erythritol + ATP = 4-CDP-2-C-methyl-D-erythritol 2-phosphate + ADP + H(+) [RHEA:18437]
Step 4 of 6: 2-C-methyl-D-erythritol 2,4-cyclodiphosphate synthase (EC 4.6.1.12). Genes: ispF (GJU41_23100, A0A6I2MHJ1)
  4-CDP-2-C-methyl-D-erythritol 2-phosphate = 2-C-methyl-D-erythritol 2,4-cyclic diphosphate + CMP [RHEA:23864]
Step 5 of 6: (E)-4-hydroxy-3-methylbut-2-enyl-diphosphate synthase (flavodoxin) (EC 1.17.7.3). Genes: ispG (GJU41_18665, A0A6I2MCL6)
  (2E)-4-hydroxy-3-methylbut-2-enyl diphosphate + oxidized [flavodoxin] + H2O + 2 H(+) = 2-C-methyl-D-erythritol 2,4-cyclic diphosphate + reduced [flavodoxin] [RHEA:43604]
Step 6 of 6: 4-hydroxy-3-methylbut-2-enyl diphosphate reductase (EC 1.17.7.4). Genes: ispH (GJU41_18610, A0A6I2ME26)
  dimethylallyl diphosphate + 2 oxidized [2Fe-2S]-[ferredoxin] + H2O = (2E)-4-hydroxy-3-methylbut-2-enyl diphosphate + 2 reduced [2Fe-2S]-[ferredoxin] + 2 H(+) [RHEA:24825]
  isopentenyl diphosphate + 2 oxidized [2Fe-2S]-[ferredoxin] + H2O = (2E)-4-hydroxy-3-methylbut-2-enyl diphosphate + 2 reduced [2Fe-2S]-[ferredoxin] + 2 H(+) [RHEA:24488]
